Clusters of the STRING functional association network
Organism: Tsukamurella tyrosinosolvens
Each line gives the genes, then the name.

SEB84092.1, SEB84124.1, SEB84250.1, SEB84286.1, SEB84319.1, SEB84362.1, SEB84405.1, SEB84442.1, SEB89887.1, GlnQ, SEC33263.1, SEC33299.1, metN, SEC33372.1, SEC33412.1, SEC37634.1, SEC39591.1, SEC39636.1, SEC39687.1, SEC39722.1, SEC39763.1, SEC48452.1, SEC48486.1, SEC48529.1, SEC48565.1, SEC48687.1, SEC48725.1, SEC48800.1, SEC51548.1, SEC51588.1, SEC51637.1, SEC51672.1, SEC52439.1, SEC62004.1, SEC92015.1, SEC92049.1, SEC92080.1, SEC92112.1, SEC92148.1, SEC92178.1, SEC92211.1, SEC92244.1, SEC92277.1, SEC92310.1, SED44762.1, SED44805.1, SED44840.1 -> Mixed, incl. Amino acid transport, and Bacterial periplasmic substrate-binding proteins
SEB89887.1, GlnQ, SEC37634.1, SEC39591.1, SEC39636.1, SEC39687.1, SEC39722.1, SEC39763.1, SEC48452.1, SEC48486.1, SEC48529.1, SEC48565.1, SEC48687.1, SEC48725.1, SEC48800.1, SEC51548.1, SEC51588.1, SEC51637.1, SEC51672.1, SEC52439.1, SEC92015.1, SEC92049.1, SEC92080.1, SEC92112.1, SEC92148.1, SEC92178.1, SEC92211.1, SEC92244.1, SEC92277.1, SEC92310.1, SED44762.1, SED44805.1, SED44840.1 -> Mixed, incl. Amino acid transport, and Bacterial periplasmic substrate-binding proteins
SEB89887.1, GlnQ, SEC39591.1, SEC39636.1, SEC39687.1, SEC39722.1, SEC39763.1, SEC48452.1, SEC48486.1, SEC48529.1, SEC48565.1, SEC51548.1, SEC51588.1, SEC51637.1, SEC51672.1, SED44762.1, SED44805.1, SED44840.1 -> Mixed, incl. Bacterial periplasmic substrate-binding proteins, and ABC-type amino acid transport system, ATPase component, HisP-type
SEB89887.1, GlnQ, SEC39591.1, SEC39636.1, SEC39687.1, SEC39722.1, SEC39763.1, SEC51548.1, SEC51588.1, SEC51637.1, SEC51672.1 -> Amino acid ABC transporter, permease protein, 3-TM domain, and ABC-type amino acid transport system, ATPase component, HisP-type
SEC39591.1, SEC39636.1, SEC39687.1, SEC39722.1, SEC39763.1 -> Ligand-gated channel activity, and Amino acid ABC transporter, permease protein, 3-TM domain
SEC37634.1, SEC52439.1, SEC92015.1, SEC92049.1, SEC92080.1, SEC92112.1, SEC92148.1, SEC92178.1, SEC92211.1, SEC92244.1, SEC92277.1, SEC92310.1 -> Mixed, incl. Bacterial microcompartment, and Branched-chain amino acid transport
SEC92178.1, SEC92211.1, SEC92244.1, SEC92277.1, SEC92310.1 -> Branched-chain amino acid transport, and Leucine-binding protein domain
SEB84092.1, SEB84124.1, SEB84250.1, SEB84286.1, SEB84319.1, SEB84362.1, SEB84405.1, SEB84442.1, SEC33263.1, SEC33299.1, metN, SEC33372.1, SEC33412.1, SEC62004.1 -> Mixed, incl. NlpA lipoprotein, and Methionine transport
SEB84362.1, SEB84405.1, SEB84442.1, SEC33299.1, metN, SEC33372.1, SEC62004.1 -> NlpA lipoprotein, and Methionine transport
SEB99433.1, SEB99471.1, rsmA, ispE, SEB99674.1 -> Mixed, incl. Ribosomal RNA adenine dimethylases, and Transglycosylase-like domain
SEB84092.1, SEB84124.1, SEB84250.1, SEB84286.1, SEB84319.1 -> Mixed, incl. Beta-lactamase, and Purine-cytosine permease Fcy2/21/22
SEB87784.1, SEB87970.1, SEB88005.1, SEB88045.1, SEB88086.1, SEB88123.1, SEB88175.1, SEB88214.1, SEB88255.1, SEB88294.1, SEB88332.1, SEB88369.1, SED55866.1, SED55900.1, SED55936.1, SED55971.1 -> Mixed, incl. Oligopeptide/dipeptide ABC transporter, C-terminal, and Peptide/nickel binding protein, MppA-type
SEB87970.1, SEB88005.1, SEB88045.1, SEB88086.1, SEB88123.1 -> Oligopeptide/dipeptide ABC transporter, C-terminal, and Peptide/nickel binding protein, MppA-type
SEB87784.1, SEB88255.1, SEB88294.1, SEB88332.1, SEB88369.1 -> Phenol-containing compound catabolic process, and Mandelate racemase/muconate lactonizing enzyme, N-terminal domain
vapC, SEB93282.1, vapC-3, SEC54759.1, SEC54800.1, SEC54838.1, SEC54920.1, SEC54973.1, SEC93446.1, SEC93477.1, SED24006.1, vapC-4, SED34394.1, SED34465.1, SED34539.1, SED34571.1 -> Mixed, incl. Toxin, and Nucleotidyltransferase superfamily
vapC, SEB93282.1, vapC-3, SEC54759.1, SEC54800.1, SEC54838.1, SEC54920.1, SEC54973.1 -> Mixed, incl. Toxin, and Protein of unknown function (DUF664)
SEC93446.1, SEC93477.1, SED34394.1, SED34465.1, SED34539.1, SED34571.1 -> Mixed, incl. Nucleotidyltransferase superfamily
SEB65282.1, SEB65312.1, SEB69611.1, SEB69675.1, SEB74776.1, SEB74809.1, SEB74845.1, SEB75789.1, SEB75823.1, SEB93590.1, SEB93668.1, SEB93702.1, SEB93738.1, SEB93789.1, SEC04548.1, SEC04579.1, SEC18561.1, SEC18689.1, SEC86349.1, nhaA, SEC89388.1, SEC89430.1, SEC89469.1, SED06292.1, SED06329.1, SED06702.1, SED06738.1, SED06764.1, SED60613.1, SED60647.1, SED60690.1 -> Mostly uncharacterized, incl. SGNH hydrolase-type esterase domain, and Antitoxin Rv0909/MT0933
SEB69611.1, SEB69675.1, SEB74776.1, SEB74809.1, SEB74845.1, SEC18561.1, SEC18689.1, SEC89388.1, SEC89430.1, SEC89469.1, SED06292.1, SED06329.1, SED06702.1, SED06738.1, SED06764.1, SED60613.1, SED60647.1, SED60690.1 -> Mostly uncharacterized, incl. Flavin monooxygenase-like, and D-serine metabolic process
SEC89388.1, SEC89430.1, SEC89469.1, SED06292.1, SED06329.1, SED06702.1, SED06738.1, SED06764.1, SED60613.1, SED60647.1, SED60690.1 -> Mostly uncharacterized, incl. Flavin monooxygenase FMO, and D-serine metabolic process
SED06702.1, SED06738.1, SED06764.1, SED60613.1, SED60647.1, SED60690.1 -> Mixed, incl. Flavin monooxygenase FMO, and D-serine metabolic process
SEC89388.1, SEC89430.1, SEC89469.1, SED06292.1, SED06329.1 -> Mixed, incl. Small Multidrug Resistance protein, and DNA-binding HTH domain, TetR-type, conserved site
SEB65282.1, SEB65312.1, SEB75789.1, SEB75823.1, SEB93590.1, SEB93668.1, SEB93702.1, SEB93738.1, SEB93789.1, SEC04548.1, SEC04579.1, SEC86349.1, nhaA -> Mixed, incl. SGNH hydrolase-type esterase domain, and Antitoxin Rv0909/MT0933
SEB75789.1, SEB75823.1, SEC04548.1, SEC04579.1, SEC86349.1, nhaA -> Mixed, incl. SGNH hydrolase-type esterase domain, and Na+/H+ antiporter 1
SEB93590.1, SEB93668.1, SEB93702.1, SEB93738.1, SEB93789.1 -> Mixed, incl. Antitoxin Rv0909/MT0933, and Magnesium chelatase activity
SEB79990.1, SEB80055.1, SEB80118.1, SEC53907.1, SEC70335.1, SEC70370.1, SED03406.1, SED03527.1, SED03583.1, SED22104.1, SED22134.1 -> Mixed, incl. Potassium ion transport, and Phytanoyl-CoA dioxygenase-like
SED09433.1, SED09465.1, SED09495.1, glyQS, SED09565.1, SED09600.1 -> Mixed, incl. Response to bacterium, and dGTP metabolic process
SEB79990.1, SEB80055.1, SEB80118.1, SED03406.1, SED03527.1, SED03583.1 -> Potassium ion transport, and Phytanoyl-CoA dioxygenase-like
SEC53907.1, SEC70335.1, SEC70370.1, SED22104.1, SED22134.1 -> Mixed, incl. Regulator of K+ conductance, N-terminal, and Fido domain
SEB31546.1, SEB68280.1, SEB86877.1, SEC22624.1, SEC22668.1, SEC35817.1, SEC41811.1, SEC41848.1, SEC41886.1, SEC50241.1, SEC58899.1, SEC58944.1, SEC58985.1, SEC59056.1, SEC85293.1, SEC85339.1, SEC85379.1, SED11114.1, SED11152.1, SED11187.1, SED18392.1, SED18419.1, SED18489.1, SED26985.1, SED27017.1, SED27049.1, SED27174.1, SED39452.1, SED39490.1, SED41597.1, SED41634.1 -> Mostly uncharacterized, incl. Peptidase S9A, N-terminal domain, and Amidohydrolase
SEB31546.1, SEB68280.1, SEC41811.1, SEC41848.1, SEC41886.1, SEC50241.1, SEC85293.1, SEC85339.1, SEC85379.1, SED11114.1, SED11152.1, SED11187.1, SED26985.1, SED27017.1, SED27049.1, SED27174.1, SED39452.1, SED39490.1, SED41597.1, SED41634.1 -> Mixed, incl. Peptidase S9A, N-terminal domain, and Amidohydrolase
SEB31546.1, SEB68280.1, SEC41811.1, SEC41848.1, SEC41886.1, SEC50241.1, SED39452.1, SED39490.1, SED41597.1, SED41634.1 -> Mixed, incl. Peptidase S9A, N-terminal domain, and Peptidase M13
SEB31546.1, SEB68280.1, SEC50241.1, SED41597.1, SED41634.1 -> Mixed, incl. MTH1187/YkoF-like, and Peptidase S9A, N-terminal domain
SEC85293.1, SEC85339.1, SEC85379.1, SED26985.1, SED27017.1, SED27049.1, SED27174.1 -> Mixed, incl. Amidohydrolase, and Transcription regulator PadR, N-terminal
SEB86877.1, SEC22624.1, SEC22668.1, SEC35817.1, SEC58899.1, SEC58944.1, SEC58985.1, SEC59056.1, SED18392.1, SED18419.1, SED18489.1 -> Mostly uncharacterized, incl. Domain of unknown function (DUF305), and PE-PPE domain
SEB86877.1, SEC22624.1, SEC22668.1, SED18392.1, SED18419.1, SED18489.1 -> Mixed, incl. Protein import, and Polyketide metabolic process
SEC35817.1, SEC58899.1, SEC58944.1, SEC58985.1, SEC59056.1 -> Mixed, incl. Domain of unknown function (DUF305), and PE-PPE domain
SEC30811.1, SEC30907.1, SEC30980.1, SEC31059.1, SEC31135.1 -> Mixed, incl. Twin-arginine translocation pathway, signal sequence, and ABC transporter-like, conserved site
SEB72600.1, SEB72638.1, SEB72759.1, SEB72791.1, SEB72831.1, SEB72869.1, SEC44050.1, SEC44131.1, SEC44176.1, SEC44261.1, SEC93282.1, SEC93313.1, SEC93349.1, SEC93382.1, SED34910.1, SED34946.1, SED34980.1, SED35037.1 -> Mostly uncharacterized, incl. LppP/LprE lipoprotein, and Quinone oxidoreductase PIG3
SEB72600.1, SEB72638.1, SEB72759.1, SEB72791.1, SEB72831.1, SEB72869.1 -> Mixed, incl. Zn-finger in ubiquitin-hydrolases and other protein, and Cellular response to aldehyde
